L-methionine biosynthesis via de novo pathway in Candidatus Tremblayella phenacoccinincola

Class: Amino-acid biosynthesis. Proteins placed by automatic annotation (unreviewed entries).

Other members. Genes: metE (TPPER_00229, A0A2G0V6T9), hom (TPPER_00160, A0A2G0V714)
